A KEGG organism pathway
Organism: Paenibacillus taichungensis (Prokaryotes > Bacteria > Bacilli > Paenibacillus)
Genes are placed on KEGG's reference pathway by orthology. The organism may not use every step.
Only part of this genome's gene assignments is listed here.

Reactions
- UDP-alpha-D-galactose <=> UDP-glucose. UDP-glucose <=> UDP-alpha-D-galactose (R00291, EC 5.1.3.2). Catalysed by UDP-glucose 4-epimerase: galE (ACJYJG_24625).
- D-Tagatose 6-phosphate <=> D-Tagatose 1,6-bisphosphate. D-Tagatose 6-phosphate + ATP <=> D-Tagatose 1,6-bisphosphate + ADP (R03236, EC 2.7.1.11). Catalysed by 6-phosphofructokinase 1: pfkA (ACJYJG_10420).
- D-Tagatose 1,6-bisphosphate <=> Glycerone phosphate + D-Glyceraldehyde 3-phosphate (R01069, EC 4.1.2.40). Catalysed by tagatose 1,6-diphosphate aldolase GatY/KbaY: fba (ACJYJG_15505).
- D-Tagatose 6-phosphate <=> D-Tagatose 1,6-bisphosphate. CTP + D-Tagatose 6-phosphate <=> CDP + D-Tagatose 1,6-bisphosphate (R03237, EC 2.7.1.11). Catalysed by 6-phosphofructokinase 1: pfkA.
- D-Tagatose 6-phosphate <=> D-Tagatose 1,6-bisphosphate. UTP + D-Tagatose 6-phosphate <=> UDP + D-Tagatose 1,6-bisphosphate (R03238, EC 2.7.1.11). Catalysed by 6-phosphofructokinase 1: pfkA.
- D-Tagatose 6-phosphate <=> D-Tagatose 1,6-bisphosphate. ITP + D-Tagatose 6-phosphate <=> IDP + D-Tagatose 1,6-bisphosphate (R03239, EC 2.7.1.11). Catalysed by 6-phosphofructokinase 1: pfkA.
- D-Galactose <=> D-Tagatose (R13545, EC 5.3.1.4). Catalysed by L-arabinose isomerase: araA (ACJYJG_30825).
- alpha-D-Galactosyl-(1->3)-1D-myo-inositol <=> D-Galactose + myo-Inositol. alpha-D-Galactosyl-(1->3)-1D-myo-inositol + H2O <=> myo-Inositol + D-Galactose (R01194, EC 3.2.1.22). Catalysed by alpha-galactosidase: ACJYJG_05585; alpha-galactosidase: ACJYJG_10685.
- Raffinose => Sucrose. Raffinose + H2O <=> D-Galactose + Sucrose (R01103, EC 3.2.1.22). Catalysed by alpha-galactosidase: ACJYJG_05585; alpha-galactosidase: ACJYJG_10685.
- Melibiose => D-Galactose + D-Glucose. Melibiose + H2O <=> D-Galactose + D-Glucose (R01101, EC 3.2.1.22). Catalysed by alpha-galactosidase: ACJYJG_05585; alpha-galactosidase: ACJYJG_10685.
- Stachyose => D-Galactose + Raffinose. Stachyose + H2O <=> Raffinose + D-Galactose (R03634, EC 3.2.1.22). Catalysed by alpha-galactosidase: ACJYJG_05585; alpha-galactosidase: ACJYJG_10685.
- D-Gal alpha 1->6D-Gal alpha 1->6D-Glucose => Melibiose + D-Galactose. D-Gal alpha 1->6D-Gal alpha 1->6D-Glucose + H2O <=> D-Galactose + Melibiose (R05549, EC 3.2.1.22). Catalysed by alpha-galactosidase: ACJYJG_05585; alpha-galactosidase: ACJYJG_10685.
- D-Glucose 1-phosphate <=> UDP-glucose. UTP + D-Glucose 1-phosphate <=> Diphosphate + UDP-glucose (R00289, EC 2.7.7.9). Catalysed by UTP--glucose-1-phosphate uridylyltransferase: galU (ACJYJG_06715), galU (ACJYJG_13900), galU (ACJYJG_27995).
- 3-beta-D-Galactosyl-sn-glycerol <=> Glycerol + D-Galactose. 3-beta-D-Galactosyl-sn-glycerol + H2O <=> D-Galactose + Glycerol (R01104, EC 3.2.1.22). Catalysed by alpha-galactosidase: ACJYJG_05585; alpha-galactosidase: ACJYJG_10685.
- Epimelibiose <=> D-Mannose + D-Galactose. Epimelibiose + H2O <=> D-Mannose + D-Galactose (R01329, EC 3.2.1.22). Catalysed by alpha-galactosidase: ACJYJG_05585; alpha-galactosidase: ACJYJG_10685.
- Melibiitol <=> D-Sorbitol + D-Galactose. Melibiitol + H2O <=> D-Sorbitol + D-Galactose (R02926, EC 3.2.1.22). Catalysed by alpha-galactosidase: ACJYJG_05585; alpha-galactosidase: ACJYJG_10685.

Name of this pathway: Galactose metabolism - Paenibacillus taichungensis
KEGG pathway ptac00052
Class: Metabolism > Carbohydrate metabolism
